# Styrene degradation - Streptomyces flavusporus
KEGG pathway sflu00643
Organism: Streptomyces flavusporus (Prokaryotes > Bacteria > Actinomycetota > Streptomyces)
Genes are placed on KEGG's reference pathway by orthology. The organism may not use every step.
Only part of this genome's gene assignments is listed here.
Class: Metabolism > Xenobiotics biodegradation and metabolism

## Reactions
  Homogentisate => 4-Maleylacetoacetate. Homogentisate + Oxygen <=> 4-Maleylacetoacetate (R02519, EC 1.13.11.5). Catalysed by homogentisate 1,2-dioxygenase: hmgA (ACKTSN_36550).
  4-Fumarylacetoacetate => Fumarate + Acetoacetate. Acetoacetate + Fumarate <=> 4-Fumarylacetoacetate + H2O (R01364, EC 3.7.1.2). Catalysed by fumarylacetoacetase: fahA (ACKTSN_19490).
